Komagataella_pastoris (Yeast-Species-GEMs, models): Autophagy - other
Organism: Komagataella pastoris
8 reactions and 2 genes.

- 1-phosphatidyl-1D-myo-inositol (1-16:0, 2-16:1) + ATP → H+ + ADP + 1-phosphatidyl-1D-myo-inositol 3-phosphate (1-16:0, 2-16:1) in the vacuolar membrane. phosphatidylinositol 3-kinase (1-16:0, 2-16:1), vacuolar membrane (EC 2.7.1.137, 2.7.11.1), encoded by PAS_chr3_0042 and PAS_chr4_0478.
- ATP + 1-phosphatidyl-1D-myo-inositol (1-16:1, 2-16:1) → H+ + ADP + 1-phosphatidyl-1D-myo-inositol 3-phosphate (1-16:1, 2-16:1) in the vacuolar membrane. phosphatidylinositol 3-kinase (1-16:1, 2-16:1), vacuolar membrane (EC 2.7.1.137, 2.7.11.1), encoded by PAS_chr3_0042 and PAS_chr4_0478.
- ATP + 1-phosphatidyl-1D-myo-inositol (1-18:0, 2-16:1) → H+ + ADP + 1-phosphatidyl-1D-myo-inositol 3-phosphate (1-18:0, 2-16:1) in the vacuolar membrane. phosphatidylinositol 3-kinase (1-18:0, 2-16:1), vacuolar membrane (EC 2.7.1.137, 2.7.11.1), encoded by PAS_chr3_0042 and PAS_chr4_0478.
- ATP + 1-phosphatidyl-1D-myo-inositol (1-18:1, 2-16:1) → H+ + ADP + 1-phosphatidyl-1D-myo-inositol 3-phosphate (1-18:1, 2-16:1) in the vacuolar membrane. phosphatidylinositol 3-kinase (1-18:1, 2-16:1), vacuolar membrane (EC 2.7.1.137, 2.7.11.1), encoded by PAS_chr3_0042 and PAS_chr4_0478.
- ATP + 1-phosphatidyl-1D-myo-inositol (1-16:0, 2-18:1) → H+ + ADP + 1-phosphatidyl-1D-myo-inositol 3-phosphate (1-16:0, 2-18:1) in the vacuolar membrane. phosphatidylinositol 3-kinase (1-16:0, 2-18:1), vacuolar membrane (EC 2.7.1.137, 2.7.11.1), encoded by PAS_chr3_0042 and PAS_chr4_0478.
- ATP + 1-phosphatidyl-1D-myo-inositol (1-16:1, 2-18:1) → H+ + ADP + 1-phosphatidyl-1D-myo-inositol 3-phosphate (1-16:1, 2-18:1) in the vacuolar membrane. phosphatidylinositol 3-kinase (1-16:1, 2-18:1), vacuolar membrane (EC 2.7.1.137, 2.7.11.1), encoded by PAS_chr3_0042 and PAS_chr4_0478.
- ATP + 1-phosphatidyl-1D-myo-inositol (1-18:0, 2-18:1) → H+ + ADP + 1-phosphatidyl-1D-myo-inositol 3-phosphate (1-18:0, 2-18:1) in the vacuolar membrane. phosphatidylinositol 3-kinase (1-18:0, 2-18:1), vacuolar membrane (EC 2.7.1.137, 2.7.11.1), encoded by PAS_chr3_0042 and PAS_chr4_0478.
- ATP + 1-phosphatidyl-1D-myo-inositol (1-18:1, 2-18:1) → H+ + ADP + 1-phosphatidyl-1D-myo-inositol 3-phosphate (1-18:1, 2-18:1) in the vacuolar membrane. phosphatidylinositol 3-kinase (1-18:1, 2-18:1), vacuolar membrane (EC 2.7.1.137, 2.7.11.1), encoded by PAS_chr3_0042 and PAS_chr4_0478.

Genes: PAS_chr3_0042, PAS_chr4_0478